One subsystem of phaeogem Aureococcus anophagefferens, a genome-scale metabolic model of Aureococcus anophagefferens: 4 reactions and 13 genes.

1. ATP:D-glucose 6-phosphotransferase
   D-glucopyranose + ATP → D-glucopyranose 6-phosphate + ADP + H+  (cytosol)
   Genes: (EGB09445) or (EGB05463 and EGB03638) or (EGB11099) or (EGB06185) or (EGB12006)

2. alpha-D-Glucose 1-phosphate 1,6-phosphomutase
   α-D-glucopyranose 1-phosphate ⇌ D-glucopyranose 6-phosphate  (cytosol)
   Genes: (EGB08720) or (EGB09680) or (EGB05774) or (EGB03482) or (EGB08721) or (EGB08391)

3. glycogen phosphorylase
   a glycogen + phosphate → an α-limit dextrin + α-D-glucopyranose 1-phosphate  (cytosol)
   Genes: EGB08240

4. maltodextrin phosphorylase
   a debranched α-limit dextrin + phosphate → α-D-glucopyranose 1-phosphate  (cytosol)
   Genes: EGB08240

Genes: EGB09445, EGB05463, EGB03638, EGB11099, EGB06185, EGB12006, EGB08240, EGB08720, EGB09680, EGB05774, EGB03482, EGB08721, EGB08391

Subsystem: glycogen degradation II